Pathway: Homologous recombination - Clostridium bornimense
KEGG pathway clt03440
Organism: Clostridium bornimense (Prokaryotes > Bacteria > Clostridia > Clostridium)
Derived from the reference map by orthology, which does not show that the pathway is active here.
Class: Genetic Information Processing > Replication and repair

Homologous recombination (HR) is essential for the accurate repair of DNA double-strand breaks (DSBs), potentially lethal lesions. HR takes place in the late S-G2 phase of the cell cycle and involves the generation of a single-stranded region of DNA, followed by strand invasion, formation of a Holliday junction, DNA synthesis using the intact strand as a template, branch migration and resolution. It is investigated that RecA/Rad51 family proteins play a central role. The breast cancer susceptibility protein Brca2 and the RecQ helicase BLM (Bloom syndrome mutated) are tumor suppressors that maintain genome integrity, at least in part, through HR.

[Genes]
  CM240_1558: single-stranded-DNA-specific exonuclease RecJ [K07462; EC 3.1.-.-]
  CM240_1358: hypothetical protein [K03111]
  CM240_2680: ssDNA-binding protein [K03111]
  recF (CM240_0004): DNA replication and repair protein RecF [K03629]
  recO (CM240_1466): DNA repair protein RecO [K03584]
  recR (CM240_0047): Recombination protein RecR [K06187]
  recA (CM240_1691): Protein RecA [K03553]
  recA (CM240_3279): Protein RecA [K03553]
  polA (CM240_1527): DNA polymerase I [K02335; EC 2.7.7.7]
  CM240_2017: Holliday junction DNA helicase RuvA [K03550]
  ruvB (CM240_2016): Holliday junction ATP-dependent DNA helicase RuvB [K03551; EC 5.6.2.4]
  recG (CM240_1909): ATP-dependent DNA helicase RecG [K03655; EC 5.6.2.4]
  CM240_1262: hypothetical protein [K03581; EC 3.1.11.5]
  CM240_2265: helicase, RecD/TraA family [K03581; EC 3.1.11.5]
  dnaE (CM240_0574): DNA polymerase III DnaE [K02337; EC 2.7.7.7]
  polC (CM240_1708): DNA polymerase III PolC-type [K03763; EC 2.7.7.7]
  polC (CM240_2996): DNA polymerase III PolC-type [K03763; EC 2.7.7.7]
  dnaN (CM240_0002): DNA polymerase III subunit beta [K02338; EC 2.7.7.7]
  dnaX (CM240_0045): DNA polymerase III subunits gamma and tau [K02343; EC 2.7.7.7]
  CM240_1488: DNA polymerase III subunit delta [K02340; EC 2.7.7.7]
  CM240_0155: DNA polymerase III delta [K02341; EC 2.7.7.7]
  CM240_2671: hypothetical protein [K02342; EC 2.7.7.7]
  CM240_2931: DNA polymerase III subunit epsilon [K02342; EC 2.7.7.7]
  priA (CM240_1922): primosome assembly protein PriA [K04066; EC 5.6.2.4]
